Glycolysis / Gluconeogenesis in Holospora obtusa F1
Subsystem of EMBL GEMs Holospora obtusa F1, a genome-scale metabolic model of Holospora obtusa F1. It holds 4 reactions and 3 genes.
The model file names no subsystems; reactions are grouped by the subsystem or pathway that their identifiers have in BiGG, VMH, KEGG or MetaCyc, so a group may be only a fragment of its pathway.

- D-Glucose 6-phosphate <-> D-Fructose 6-phosphate in the cytosol. Glucose-6-phosphate isomerase (EC 5.3.1.9), no gene assigned.
- D-Glycerate 2-phosphate <-> 3-Phospho-D-glycerate in the cytosol. Phosphoglycerate mutase (EC 5.4.2.12), encoded by WP_021828049.1.
- ADP + H+ + Phosphoenolpyruvate -> ATP + Pyruvate in the cytosol. Pyruvate kinase (EC 2.7.1.40), encoded by WP_021826968.1.
- Dihydroxyacetone phosphate <-> Glyceraldehyde 3-phosphate in the cytosol. Triose-phosphate isomerase (EC 5.3.1.1), encoded by WP_075260881.1.

Genes: WP_021828049.1, WP_021826968.1, WP_075260881.1